Mismatch repair - Sphingorhabdus sp. YGSMI21
KEGG pathway sphy03430
Organism: Sphingorhabdus sp. YGSMI21 (Prokaryotes > Bacteria > Alphaproteobacteria > Sphingorhabdus)
Projected from a reference pathway through KEGG orthologs, so not all of it need apply to this organism.
Class: Genetic Information Processing > Replication and repair

[Genes]
* CHN51_01970: DNA mismatch repair protein MutS [K03555]
* CHN51_15940: DNA mismatch repair protein MutL [K03572]
* CHN51_17455: DNA helicase II [K03657; EC 5.6.2.4]
* CHN51_11295: exodeoxyribonuclease VII large subunit [K03601; EC 3.1.11.6]
* CHN51_03135: exodeoxyribonuclease VII small subunit [K03602; EC 3.1.11.6]
* recJ (CHN51_09145): single-stranded-DNA-specific exonuclease RecJ [K07462; EC 3.1.-.-]
* CHN51_00595: hypothetical protein [K03111]
* CHN51_00705: single-stranded DNA-binding protein [K03111]
* CHN51_06575: single-stranded DNA-binding protein [K03111]
* CHN51_11135: single-stranded DNA-binding protein [K03111]
* CHN51_16655: DNA polymerase III subunit alpha [K02337; EC 2.7.7.7]
* CHN51_13880: DNA polymerase III subunit beta [K02338; EC 2.7.7.7]
* CHN51_16010: DNA polymerase III subunit gamma/tau [K02343; EC 2.7.7.7]
* holA (CHN51_05145): DNA polymerase III subunit delta [K02340; EC 2.7.7.7]
* CHN51_15015: hypothetical protein [K02341; EC 2.7.7.7]
* dnaQ (CHN51_05215): DNA polymerase III subunit epsilon [K02342; EC 2.7.7.7]
* CHN51_09515: hypothetical protein [K02342; EC 2.7.7.7]
* CHN51_18100: DNA polymerase III subunit chi [K02339; EC 2.7.7.7]
* CHN51_14010: DNA ligase (NAD(+)) LigA [K01972; EC 6.5.1.2]
